Glyoxylate cycle in Magnetovibrio blakemorei

Class: Carbohydrate metabolism. Proteins placed by automatic annotation (unreviewed entries).

Sub-pathway: (S)-malate from isocitrate
Step 2 of 2: malate synthase (EC 2.3.3.9). Genes: glcB (BEN30_16015, A0A1E5Q4A8)
  glyoxylate + acetyl-CoA + H2O = (S)-malate + CoA + H(+) [RHEA:18181]
